A KEGG organism pathway
Organism: Mycolicibacterium anyangense (Prokaryotes > Bacteria > Actinomycetota > Mycolicibacterium)
Projected from a reference pathway through KEGG orthologs, so not all of it need apply to this organism.

Genes
- rne (MANY_20440): ribonuclease E [K08300; EC 3.1.26.12]
- eno (MANY_28270): enolase [K01689; EC 4.2.1.11]
- pnp (MANY_06320): polyribonucleotide nucleotidyltransferase [K00962; EC 2.7.7.8]
- deaD (MANY_24880): ATP-dependent RNA helicase DeaD [K05592; EC 5.6.2.7]
- recQ (MANY_12330): ATP-dependent DNA helicase RecQ [K03654; EC 5.6.2.4]
- MANY_32590: ATP-dependent DNA helicase RecQ [K03654; EC 5.6.2.4]
- rho (MANY_22950): transcription termination factor Rho [K03628]
- rnj (MANY_06670): ribonuclease J [K12574; EC 3.1.-.-]
- dnaK (MANY_45300): chaperone protein DnaK [K04043]
- groL1 (MANY_46650): 60 kDa chaperonin 1 [K04077; EC 5.6.1.7]
- groL2 (MANY_50890): 60 kDa chaperonin 2 [K04077; EC 5.6.1.7]
- ppk (MANY_03990): polyphosphate kinase [K00937; EC 2.7.4.1]
- MANY_46710: polyphosphate kinase 2 [K22468; EC 2.7.4.34]
- ppk2 (MANY_53050): polyphosphate kinase [K22468; EC 2.7.4.34]
- MANY_38740: CCA tRNA nucleotidyltransferase [K00974; EC 2.7.7.72, 3.1.3.-, 3.1.4.-]

Name of this pathway: RNA degradation - Mycolicibacterium anyangense
KEGG pathway many03018
Class: Genetic Information Processing > Folding, sorting and degradation
